L-leucine biosynthesis in Micromonospora matsumotoense

Class: Amino-acid biosynthesis. Proteins placed by automatic annotation (unreviewed entries).

Sub-pathway: L-leucine from 3-methyl-2-oxobutanoate
Step 1 of 4: 2-isopropylmalate synthase (EC 2.3.3.13). Genes: leuA (GA0070216_108125, A0A1C4Z420), leuA (GA0070216_109216, A0A1C4ZHB2)
  3-methyl-2-oxobutanoate + acetyl-CoA + H2O = (2S)-2-isopropylmalate + CoA + H(+) [RHEA:21524]
Step 2 of 4: 3-isopropylmalate dehydratase (EC 4.2.1.33). Genes: leuD (GA0070216_106128, A0A1C4YE10), leuC (GA0070216_106127, A0A1C4YEX9)
  (2R,3S)-3-isopropylmalate = (2S)-2-isopropylmalate [RHEA:32287]
Step 4 of 4: branched-chain-amino-acid transaminase (EC 2.6.1.42). Genes: GA0070216_106107 (A0A1C4YD99)
  L-isoleucine + 2-oxoglutarate = (S)-3-methyl-2-oxopentanoate + L-glutamate [RHEA:24801]
  L-leucine + 2-oxoglutarate = 4-methyl-2-oxopentanoate + L-glutamate [RHEA:18321]
  L-valine + 2-oxoglutarate = 3-methyl-2-oxobutanoate + L-glutamate [RHEA:24813]
Step 4 of 4: branched-chain-amino-acid transaminase (EC 2.6.1.42). Genes: GA0070216_104156 (A0A1C4X5P2)
  L-valine + 2-oxoglutarate = 3-methyl-2-oxobutanoate + L-glutamate [RHEA:24813]
  L-leucine + 2-oxoglutarate = 4-methyl-2-oxopentanoate + L-glutamate [RHEA:18321]
  L-isoleucine + 2-oxoglutarate = (S)-3-methyl-2-oxopentanoate + L-glutamate [RHEA:24801]
